L-threonine biosynthesis in Staphylococcus epidermidis RP62A

Class: Amino-acid biosynthesis. Proteins placed by automatic annotation (unreviewed entries).

Sub-pathway: L-threonine from L-aspartate
Step 1 of 5: aspartate kinase (EC 2.7.2.4). Genes: lysC (SERP0963, Q5HPE9), SERP0896 (Q5HPL5)
  L-aspartate + ATP = 4-phospho-L-aspartate + ADP [RHEA:23776]
Step 2 of 5: aspartate-semialdehyde dehydrogenase (EC 1.2.1.11). Genes: asd (SERP0964, Q5HPE8)
  L-aspartate 4-semialdehyde + phosphate + NADP(+) = 4-phospho-L-aspartate + NADPH + H(+) [RHEA:24284]
Step 3 of 5: homoserine dehydrogenase (EC 1.1.1.3). Genes: hom (SERP0897, Q5HPL4)
  L-homoserine + NADP(+) = L-aspartate 4-semialdehyde + NADPH + H(+) [RHEA:15761]
Step 5 of 5: threonine synthase (EC 4.2.3.1). Genes: thrC (SERP0898, Q5HPL3)
  O-phospho-L-homoserine + H2O = L-threonine + phosphate [RHEA:10840]
